A KEGG organism pathway
Organism: Sus scrofa (pig) (Eukaryotes > Animals > Mammals > Artiodactyla)
Derived from the reference map by orthology, which does not show that the pathway is active here.

Interactions and regulation (reference wiring, genes placed by orthology):
SUGT1 activates NOD1.
NOD1 activates ATG16L1 and RIPK2.
ATG16L1 binds ATG5 and ATG12.
ATG16L1 activates GABARAPL1 group (GABARAPL1, GABARAP, GABARAPL2, MAP1LC3A, MAP1LC3B, MAP1LC3C).
ATG12 activates GABARAPL1 group.
ATG5 binds ATG12.
ATG5 activates GABARAPL1 group.
RIPK2 activates IKBKG.
IKBKG binds CHUK/IKBKB.
CHUK/IKBKB phosphorylates NFKBIA/NFKBIB.
NFKBIA/NFKBIB dissociates from NFKB1/RELA.
NFKB1/RELA activates IL1B2/IL1B, IL18, IL6, TNF, CXCL8, CXCL2/100525396 [CXCL1_2_3], CCL2, CCL5 and NPG1 group (NPG1, PMAP-36, PMAP37, PR39, 102159373 [CAMP], 110256441 [CAMP], 110258648 [CAMP], 110258649 [CAMP], 110258650 [CAMP], 110258651 [CAMP]).
RIPK2 activates TAB1/TAB2/TAB3 and TRAF3.
TRAF3 activates IKBKE.
IKBKE binds TBK1 and TANK.
IKBKE activates IRF3/IRF7 by phosphorylation.
IRF3/IRF7 activates IFNA1 group (IFNA1, IFNB1, IFN-ALPHA-13, IFN-ALPHA-15, 100153325 [IFNA], 100153661 [IFNA], IFN-ALPHA-8, IFN-ALPHA-17, IFN-ALPHA-10, 100156936 [IFNA], IFN-ALPHA-1, IFN-ALPHA-16, IFN-ALPHA-9, IFN-ALPHA-5, IFN-ALPHAOMEGA, 100737904 [IFNA]).
TAB1/TAB2/TAB3 binds MAP3K7.
MAP3K7 activates CHUK/IKBKB, MAPK1/MAPK3, MAPK10/MAPK9/MAPK8 and MAPK13 group (MAPK13, MAPK14, MAPK11, MAPK12) by phosphorylation.
MAPK1/MAPK3 activates JUN by phosphorylation.
JUN activates IL1B2/IL1B, IL18, IL6, TNF, CXCL8, CXCL2/100525396 [CXCL1_2_3], CCL2, CCL5 and NPG1 group.
MAPK13 group activates JUN by phosphorylation.
MAPK10/MAPK9/MAPK8 activates JUN by phosphorylation.
SHARPIN/RBCK1 activates RIPK2 by ubiquitination.
XIAP activates RIPK2 by ubiquitination.
BIRC3/BIRC2 activates RIPK2 by ubiquitination.
CARD6 activates RIPK2.
TRIP6 activates RIPK2.
CARD9 activates RIPK2.
TRAF2/TRAF5/TRAF6 activates RIPK2.
TNFAIP3 activates RIPK2.
NOD2 activates MAVS.
MAVS activates TRAF3.
ERBIN inhibits NOD2.
NOD2 activates RIPK2, ATG12, ATG5 and ATG16L1.
NLRX1 inhibits MAVS.
ATP activates P2RX7.
CTSB activates NLRP3.
NLRP3 binds PYCARD.
PYCARD binds CASP1.
BCL2 inhibits NLRP1.
NLRP1 binds PYCARD.
PYCARD activates CASP1.
BCL2L1 inhibits NLRP1.
NOD2 activates NLRP1.
IRF9 binds STAT1/STAT2.
Calcium cation activates CASR/GPRC6A.
CASR/GPRC6A activates PLCB1 group (PLCB1, PLCB2, PLCB4, PLCB3).
PLCB1 group activates D-myo-Inositol 1,4,5-trisphosphate.
D-myo-Inositol 1,4,5-trisphosphate activates ITPR1/ITPR2/ITPR3.
ITPR1/ITPR2/ITPR3 activates Calcium cation.
Calcium cation activates NLRP3.
RNASEL activates DHX33.
DHX33 binds MAVS.
MAVS activates NLRP3 by binding.
MAVS binds MFN1/MFN2.
NEK7 activates NLRP3.
BRCC3 activates NLRP3.
GPSM3 inhibits NLRP3.
CASP8 activates CASP1.
CASP8 binds FADD.
100522887 [CASP4] activates GSDMD.
GSDMD activates NLRP3.
TLR4 activates TICAM1 and MYD88.
TICAM1 activates IRF3/IRF7.
MYD88 activates IRAK4.
IRAK4 binds TRAF6.
IRAK4 activates IKBKG.
NFKBIA/NFKBIB activates NFKB1/RELA by dissociation.
NFKB1/RELA activates NLRP3.
TRAF6 binds IKBKG.
IFNA1 group activates IFNAR1/IFNAR2.
IFNAR1/IFNAR2 activates JAK1 and TYK2.
JAK1 binds TYK2.
JAK1 activates STAT1/STAT2.
NAMPT activates CYBB.
CYBB binds CYBA.
L-Homocysteine activates CYBB.
RIPK1/RIPK3 activates DNM1L.
TXNIP binds TXN2/TXN.
TXNIP activates NLRP3.
SUGT1 activates NLRP3.
SUGT1 binds HSP90AB1/HSP90AA1.
HSP90AB1/HSP90AA1 binds NLRP3.
NLRP6 binds PYCARD.
Nitric oxide inhibits NLRP3.
MEFV binds PSTPIP1.
MEFV inhibits PYCARD.
NAIP activates NLRC4.
NLRC4 binds PYCARD.
NLRP7 binds PYCARD.
NLRP12 binds PYCARD.
CASP1 activates IL1B2/IL1B, IL18 and GSDMD.
NLRP12 inhibits NFKB1/RELA.
RHOA activates PKN1/PKN2.
PRKCD activates NLRC4 by phosphorylation.
100156073 [IFI16] activates STING1.
STING1 activates TBK1.
TBK1 activates IRF3/IRF7 and NFKB1/RELA.
NFKB1/RELA activates IFNA1 group.
The complex of PKN1/PKN2 + YWHAE inhibits MEFV by phosphorylation.
MEFV binds PYCARD.
100156073 [IFI16] binds PYCARD.
PSTPIP1 activates MEFV.

Genes:
IRF7 (100037289): interferon regulatory factor 7 [K09447]
MAVS (100037290): mitochondrial antiviral-signaling protein [K12648]
XIAP (100037300): E3 ubiquitin-protein ligase XIAP [K04725; EC 2.3.2.27]
CTSB (100037961): cathepsin B precursor [K01363; EC 3.4.22.1]
RNASEL (100048946): 2-5A-dependent ribonuclease [K01165]
BCL2 (100049703): apoptosis regulator Bcl-2 isoform X1 [K02161]
IKBKB (100101471): inhibitor of nuclear factor kappa-B kinase subunit beta [K07209; EC 2.7.11.10]
TBK1 (100125828): serine/threonine-protein kinase TBK1 [K05410; EC 2.7.11.10]
NOD2 (100125838): nucleotide-binding oligomerization domain-containing protein 2 [K10165]
IRAK4 (100127166): interleukin-1 receptor-associated kinase 4 [K04733; EC 2.7.11.1]
IKBKG (100127355): NF-kappa-B essential modulator [K07210]
NOD1 (100135660): nucleotide-binding oligomerization domain-containing protein 1 [K08727]
CHUK (100135662): inhibitor of nuclear factor kappa-B kinase subunit alpha [K04467; EC 2.7.11.10]
MAP3K7 (100135663): mitogen-activated protein kinase kinase kinase 7 [K04427; EC 2.7.11.25]
RELA (100135665): transcription factor p65 [K04735]
NPG1 (100144483): protegrin-1 precursor [K13916]
GPSM3 (100144533): G-protein-signaling modulator 3 [K15838]
GBP1 (100151938): interferon-induced guanylate-binding protein 1 [K20899]
GPRC6A (100152099): G-protein coupled receptor family C group 6 member A [K04622]
IFN-ALPHA-13 (100152100): uncharacterized protein LOC100152100 precursor [K05414]
IFN-ALPHA-15 (100152504): uncharacterized protein LOC100152504 precursor [K05414]
PSTPIP1 (100152628): proline-serine-threonine phosphatase-interacting protein 1 [K12804]
PLCB1 (100152679): 1-phosphatidylinositol 4,5-bisphosphate phosphodiesterase beta-1 isoform X1 [K05858; EC 3.1.4.11]
GBP2 (100153137): interferon-induced guanylate-binding protein 2 [K20897]
RIPK3 (100153263): receptor-interacting serine/threonine-protein kinase 3 [K08847; EC 2.7.11.1]
100153325: interferon alpha-2 precursor [K05414]
100153661: interferon alpha-14 precursor [K05414]
IFN-ALPHA-8 (100153724): uncharacterized protein LOC100153724 precursor [K05414]
TAB1 (100153785): TGF-beta-activated kinase 1 and MAP3K7-binding protein 1 [K04403]
MCU (100153794): calcium uniporter protein, mitochondrial isoform X1 [K20858]
MAPK1 (100153927): mitogen-activated protein kinase 1 [K04371; EC 2.7.11.24]
PKN2 (100154766): serine/threonine-protein kinase N2 isoform X3 [K23691; EC 2.7.11.13]
IFN-ALPHA-17 (100154938): uncharacterized protein LOC100154938 precursor [K05414]
ITPR3 (100155015): inositol 1,4,5-trisphosphate receptor type 3 isoform X1 [K04960]
100155195: guanylate-binding protein 1/3/4/7 [K20899]
MAPK13 (100155841): mitogen-activated protein kinase 13 isoform X1 [K04441; EC 2.7.11.24]
100156073: gamma-interferon-inducible protein 16 [K20914]
TAB2 (100156182): TGF-beta-activated kinase 1 and MAP3K7-binding protein 2 isoform X1 [K04404]
TANK (100156366): LOW QUALITY PROTEIN: TRAF family member-associated NF-kappa-B activator [K12650]
IFN-ALPHA-10 (100156561): interferon-alpha-10 precursor [K05414]
MAPK14 (100156630): mitogen-activated protein kinase 14 isoform X1 [K04441; EC 2.7.11.24]
100156936: interferon alpha-11 precursor [K05414]
TRAF3 (100156979): TNF receptor-associated factor 3 isoform X1 [K03174]
IFN-ALPHA-1 (100157352): interferon-alpha-1 precursor [K05414]
PLCB2 (100157641): 1-phosphatidylinositol 4,5-bisphosphate phosphodiesterase beta-2 isoform X1 [K05858; EC 3.1.4.11]
IFN-ALPHA-16 (100157735): uncharacterized protein LOC100157735 precursor [K05414]
IFN-ALPHA-9 (100157766): uncharacterized protein LOC100157766 precursor [K05414]
TXN2 (100158080): thioredoxin, mitochondrial [K03671]
TRPM7 (100169932): transient receptor potential cation channel subfamily M member 7 isoform X2 [K04982; EC 2.7.11.1]
PMAP-36 (100170124): antibacterial peptide PMAP-36 precursor [K13916]
STING1 (100217389): stimulator of interferon genes protein [K12654]
IFN-ALPHA-5 (100303758): interferon, alpha 5 precursor [K05414]
IFN-ALPHAOMEGA (100310806): interferon-alphaomega precursor [K05414]
MAP1LC3A (100322893): microtubule-associated proteins 1A/1B light chain 3A [K10435]
ATG12 (100462745): ubiquitin-like protein ATG12 [K08336]
ATG16L1 (100462746): autophagy-related protein 16-1 isoform 1 [K17890]
GABARAPL1 (100462751): gamma-aminobutyric acid receptor-associated protein-like 1 [K08341]
GABARAP (100462752): gamma-aminobutyric acid receptor-associated protein [K08341]
MAP1LC3B (100462754): microtubule-associated proteins 1A/1B light chain 3B [K10435]
ERBIN (100511418): erbin isoform X20 [K12796]
MFN2 (100512354): mitofusin-2 isoform X2 [K06030; EC 3.6.5.-]
MAP1LC3C (100512852): microtubule-associated proteins 1A/1B light chain 3C [K10435]
TRAF2 (100513840): TNF receptor-associated factor 2 [K03173; EC 2.3.2.27]
ANTXR1 (100513853): anthrax toxin receptor 1 [K20909]
ANTXR2 (100514416): anthrax toxin receptor 2 [K20909]
NLRP3 (100514823): NACHT, LRR and PYD domains-containing protein 3 [K12800]
NLRC4 (100515078): LOW QUALITY PROTEIN: NLR family CARD domain-containing protein 4 [K12805]
PKN1 (100515528): serine/threonine-protein kinase N1 isoform X1 [K06071; EC 2.7.11.13]
GSDMD (100515607): gasdermin-D [K20917]
PLCB4 (100516581): 1-phosphatidylinositol 4,5-bisphosphate phosphodiesterase beta-4 isoform X1 [K05858; EC 3.1.4.11]
NLRP7 (100516741): NACHT, LRR and PYD domains-containing protein 7 [K20864]
BRCC3 (100516948): lys-63-specific deubiquitinase BRCC36 [K11864; EC 3.4.19.-]
ITPR2 (100517279): inositol 1,4,5-trisphosphate receptor type 2 isoform X1 [K04959]
MEFV (100517333): pyrin isoform X1 [K12803]
TAB3 (100517796): TGF-beta-activated kinase 1 and MAP3K7-binding protein 3 [K12793]
NLRX1 (100518678): NLR family member X1 [K12653]
RIPK2 (100518835): receptor-interacting serine/threonine-protein kinase 2 isoform X2 [K08846; EC 2.7.11.1]
NLRP6 (100519245): NACHT, LRR and PYD domains-containing protein 6 isoform X1 [K20863]
IKBKE (100519508): inhibitor of nuclear factor kappa-B kinase subunit epsilon isoform X1 [K07211; EC 2.7.11.10]
RBCK1 (100519985): ranBP-type and C3HC4-type zinc finger-containing protein 1 isoform X1 [K10630; EC 2.3.2.31]
TP53BP1 (100520655): tumor suppressor p53-binding protein 1 isoform X1 [K20915]
CASR (100520980): extracellular calcium-sensing receptor precursor [K04612]
MAPK10 (100521736): mitogen-activated protein kinase 10 isoform X3 [K04440; EC 2.7.11.24]
NEK7 (100521742): serine/threonine-protein kinase Nek7 isoform X1 [K20876; EC 2.7.11.34]
GABARAPL2 (100521968): gamma-aminobutyric acid receptor-associated protein-like 2 [K08341]
PYCARD (100522011): apoptosis-associated speck-like protein containing a CARD [K12799]
100522887: LOW QUALITY PROTEIN: caspase-13 [K04394; EC 3.4.22.57, 3.4.22.64]
NLRP12 (100523066): NACHT, LRR and PYD domains-containing protein 12 isoform X1 [K20865]
100523492: guanylate-binding protein 5 [K20898]
TRPV2 (100523638): transient receptor potential cation channel subfamily V member 2 isoform X2 [K04971]
100523668: guanylate-binding protein 2 [K20897]
RIPK1 (100524751): receptor-interacting serine/threonine-protein kinase 1 isoform X1 [K02861; EC 2.7.11.1]
PLCB3 (100525148): LOW QUALITY PROTEIN: 1-phosphatidylinositol 4,5-bisphosphate phosphodiesterase beta-3 [K05858; EC 3.1.4.11]
100525396: growth-regulated protein homolog gamma-like isoform X1 [K05505]
SHARPIN (100526216): sharpin isoform X2 [K20894]
IFNAR2 (100533555): interferon alpha/beta receptor 2 [K05131]
YWHAE (100620600): 14-3-3 protein epsilon isoform X1 [K06630]
TRIP6 (100620791): thyroid receptor-interacting protein 6 [K12792]
NFKBIB (100621111): NF-kappa-B inhibitor beta [K02581]
TRPM2 (100622032): transient receptor potential cation channel subfamily M member 2 isoform X1 [K04977; EC 3.6.1.13]
TNFAIP3 (100622156): tumor necrosis factor alpha-induced protein 3 [K11859; EC 3.4.19.12]
BIRC3 (100622590): LOW QUALITY PROTEIN: baculoviral IAP repeat-containing protein 3 [K16060]
BIRC2 (100622859): baculoviral IAP repeat-containing protein 2 isoform X1 [K16060]
PRKCD (100622955): protein kinase C delta type isoform X2 [K06068; EC 2.7.11.13]
TICAM1 (100623776): TIR domain-containing adapter molecule 1 [K05842]
DNM1L (100624497): dynamin-1-like protein isoform X1 [K17065; EC 3.6.5.5]
CARD6 (100627238): LOW QUALITY PROTEIN: caspase recruitment domain-containing protein 6 [K12797]
MFN1 (100627612): mitofusin-1 [K21356; EC 3.6.5.-]
SUGT1 (100736854): protein SGT1 homolog [K12795]
100737904: interferon alpha-1-like [K05414]
PANX1 (100738603): pannexin-1 [K03443]
ATG5 (100739102): autophagy protein 5 isoform X1 [K08339]
102159373: cathelicidin antimicrobial peptide [K13916]
NAIP (102164352): LOW QUALITY PROTEIN: baculoviral IAP repeat-containing protein 1 [K12807]
PMAP37 (110255221): cathelicidin antimicrobial peptide [K13916]
NLRP1 (110256098): NACHT, LRR and PYD domains-containing protein 1 isoform X1 [K12798]
DHX33 (110256102): LOW QUALITY PROTEIN: putative ATP-dependent RNA helicase DHX33 [K17820; EC 5.6.2.6]
110256441: cathelicidin antimicrobial peptide [K13916]
CARD9 (110258075): caspase recruitment domain-containing protein 9 isoform X1 [K12794]
110258648: cathelicidin antimicrobial peptide [K13916]
110258649: cathelicidin antimicrobial peptide [K13916]
110258650: cathelicidin antimicrobial peptide [K13916]
110258651: cathelicidin antimicrobial peptide [K13916]
MAPK11 (110260605): mitogen-activated protein kinase 11 isoform X1 [K04441; EC 2.7.11.24]
IL1B2 (396565): interleukin 1, beta [K04519]
MAPK9 (396609): mitogen-activated protein kinase 9 isoform X4 [K04440; EC 2.7.11.24]
MAPK8 (396610): mitogen-activated protein kinase 8 isoform X1 [K04440; EC 2.7.11.24]
CCL5 (396613): C-C motif chemokine 5 precursor [K12499]
TRAF5 (396616): TNF receptor-associated factor 5 isoform X2 [K09849]
TRAF6 (396629): TNF receptor-associated factor 6 [K03175; EC 2.3.2.27]
MYD88 (396646): myeloid differentiation primary response protein MyD88 [K04729]
STAT1 (396655): signal transducer and activator of transcription 1 [K11220]
IRF3 (396656): interferon regulatory factor 3 [K05411]
IFNAR1 (396658): interferon alpha/beta receptor 1 precursor [K05130]
HSP90AB1 (396742): heat shock protein HSP 90-beta [K04079]
DEFB4A (396819): beta-defensin 1 precursor [K21100]
RHOA (396849): transforming protein RhoA [K04513]
CXCL8 (396880): interleukin-8 precursor [K10030]
JUN (396913): transcription factor AP-1 [K04448]
STAT2 (396923): signal transducer and activator of transcription 2 [K11221]
VDAC1 (397010): voltage-dependent anion-selective channel protein 1 [K05862]
HSP90AA1 (397028): heat shock protein HSP 90-alpha [K04079]
IL18 (397057): interleukin-18 precursor [K05482]
TNF (397086): tumor necrosis factor [K03156]
CYBB (397108): cytochrome b-245 heavy chain precursor [K21421; EC 1.-.-.-]
IL1B (397122): interleukin-1 beta precursor [K04519]
JAK1 (397202): tyrosine-protein kinase JAK1 [K11217; EC 2.7.10.2]
CASP1 (397319): caspase-1 [K01370; EC 3.4.22.36]
TYK2 (397363): non-receptor tyrosine-protein kinase TYK2 [K11219; EC 2.7.10.2]
CCL2 (397422): C-C motif chemokine 2 precursor [K14624]
ITPR1 (397454): inositol 1,4,5-trisphosphate receptor type 1 isoform X1 [K04958]
CYBA (397507): cytochrome b-245 light chain [K08009]
BCL2L1 (397536): bcl-2-like protein 1 [K04570]
OAS1 (397570): LOW QUALITY PROTEIN: 2'-5'-oligoadenylate synthase 1 [K14216; EC 2.7.7.84]
TXN (397581): thioredoxin [K03671]
VDAC3 (397651): voltage-dependent anion-selective channel protein 3 [K15041]
VDAC2 (397659): voltage-dependent anion-selective channel protein 2 [K15040]
IFNA1 (397686): interferon alpha-1 precursor [K05414]
IL6 (399500): interleukin-6 precursor [K05405]
TLR4 (399541): toll-like receptor 4 isoform 1 precursor [K10160]
404703: prepro-beta-defensin 3 precursor [K23126]
NFKBIA (406188): NF-kappa-B inhibitor alpha [K04734]
PR39 (407610): antibacterial protein PR-39 precursor [K13916]
CXCL2 (414904): C-X-C motif chemokine 2 precursor [K05505]
MAPK3 (445013): mitogen-activated protein kinase 3 [K04371; EC 2.7.11.24]
IFNB1 (445459): interferon beta precursor [K05415]
P2RX7 (497623): P2X purinoceptor 7 isoform X1 [K05220]
MAPK12 (574062): mitogen-activated protein kinase 12 [K04441; EC 2.7.11.24]
CASP8 (595105): caspase-8 [K04398; EC 3.4.22.61]
NAMPT (595123): nicotinamide phosphoribosyltransferase [K03462; EC 2.4.2.12]
OAS2 (595128): 2'-5'-oligoadenylate synthase 2 [K14216; EC 2.7.7.84]
FADD (595129): FAS-associated death domain protein [K02373]
TXNIP (733688): thioredoxin-interacting protein [K20910]
NFKB1 (751869): nuclear factor NF-kappa-B p105 subunit [K02580]
IRF9 (780415): interferon regulatory factor 9 [K04693]

Compounds on the reference map, across all species:
ATP; Calcium cation; L-Homocysteine; Potassium cation; Nitric oxide; D-myo-Inositol 1,4,5-trisphosphate

The pathway described above: NOD-like receptor signaling pathway - Sus scrofa (pig)
KEGG pathway ssc04621
Class: Organismal Systems > Immune system

Specific families of pattern recognition receptors are responsible for detecting various pathogens and generating innate immune responses. The intracellular NOD-like receptor (NLR) family contains more than 20 members in mammals and plays a pivotal role in the recognition of intracellular ligands. NOD1 and NOD2, two prototypic NLRs, sense the cytosolic presence of the bacterial peptidoglycan fragments that escaped from endosomal compartments, driving the activation of NF-{kappa}B and MAPK, cytokine production and apoptosis. On the other hand, a different set of NLRs induces caspase-1 activation through the assembly of multiprotein complexes called inflammasomes. The activated of caspase-1 regulates maturation of the pro-inflammatory cytokines IL-1B, IL-18 and drives pyroptosis.

Related pathways:
MAPK signaling pathway; NF-kappa B signaling pathway; Autophagy - animal; Toll-like receptor signaling pathway

References:
Vandenabeele P and Bertrand MJ. The role of the IAP E3 ubiquitin ligases in regulating pattern-recognition receptor signalling. Nat Rev Immunol 12:833-44 (2012) doi:10.1038/nri3325
Strober W et al. Signalling pathways and molecular interactions of NOD1 and NOD2. Nat Rev Immunol 6:9-20 (2006) doi:10.1038/nri1747
Estornes Y and Bertrand MJ. IAPs, regulators of innate immunity and inflammation. Semin Cell Dev Biol 39:106-14 (2015) doi:10.1016/j.semcdb.2014.03.035
Jakopin Z. Nucleotide-binding oligomerization domain (NOD) inhibitors: a rational approach toward inhibition of NOD signaling pathway. J Med Chem 57:6897-918 (2014) doi:10.1021/jm401841p
Caruso R et al. NOD1 and NOD2: signaling, host defense, and inflammatory disease. Immunity 41:898-908 (2014) doi:10.1016/j.immuni.2014.12.010
Murray PJ. Beyond peptidoglycan for Nod2. Nat Immunol 10:1053-4 (2009) doi:10.1038/ni1009-1053
Lecat A et al. The protein Nod2: an innate receptor more complex than previously assumed. Biochem Pharmacol 80:2021-31 (2010) doi:10.1016/j.bcp.2010.07.016
Man SM and Kanneganti TD. Converging roles of caspases in inflammasome activation, cell death and innate immunity. Nat Rev Immunol 16:7-21 (2016) doi:10.1038/nri.2015.7
Broz P and Dixit VM. Inflammasomes: mechanism of assembly, regulation and signalling. Nat Rev Immunol 16:407-20 (2016) doi:10.1038/nri.2016.58
Man SM and Kanneganti TD. Regulation of inflammasome activation. Immunol Rev 265:6-21 (2015) doi:10.1111/imr.12296
Jo EK et al. Molecular mechanisms regulating NLRP3 inflammasome activation. Cell Mol Immunol 13:148-59 (2016) doi:10.1038/cmi.2015.95
Broz P and Monack DM. Newly described pattern recognition receptors team up against intracellular pathogens. Nat Rev Immunol 13:551-65 (2013) doi:10.1038/nri3479
Rathinam VA et al. Regulation of inflammasome signaling. Nat Immunol 13:333-42 (2012) doi:10.1038/ni.2237
Sutterwala FS et al. Mechanism of NLRP3 inflammasome activation. Ann N Y Acad Sci 1319:82-95 (2014) doi:10.1111/nyas.12458
Latz E et al. Activation and regulation of the inflammasomes. Nat Rev Immunol 13:397-411 (2013) doi:10.1038/nri3452
Blander JM. A long-awaited merger of the pathways mediating host defence and programmed cell death. Nat Rev Immunol 14:601-18 (2014) doi:10.1038/nri3720
von Moltke J et al. Recognition of bacteria by inflammasomes. Annu Rev Immunol 31:73-106 (2013) doi:10.1146/annurev-immunol-032712-095944
Abais JM et al. Redox regulation of NLRP3 inflammasomes: ROS as trigger or effector? Antioxid Redox Signal 22:1111-29 (2015) doi:10.1089/ars.2014.5994
Storek KM and Monack DM. Bacterial recognition pathways that lead to inflammasome activation. Immunol Rev 265:112-29 (2015) doi:10.1111/imr.12289
Hu H and Sun SC. Ubiquitin signaling in immune responses. Cell Res 26:457-83 (2016) doi:10.1038/cr.2016.40
Guo H et al. Inflammasomes: mechanism of action, role in disease, and therapeutics. Nat Med 21:677-87 (2015) doi:10.1038/nm.3893
Man SM and Kanneganti TD. Gasdermin D: the long-awaited executioner of pyroptosis. Cell Res 25:1183-4 (2015) doi:10.1038/cr.2015.124
Rathinam VA et al. TRIF licenses caspase-11-dependent NLRP3 inflammasome activation by gram-negative bacteria. Cell 150:606-19 (2012) doi:10.1016/j.cell.2012.07.007
Kerur N et al. IFI16 acts as a nuclear pathogen sensor to induce the inflammasome in response to Kaposi Sarcoma-associated herpesvirus infection. Cell Host Microbe 9:363-75 (2011) doi:10.1016/j.chom.2011.04.008
Heilig R and Broz P. Function and mechanism of the pyrin inflammasome. Eur J Immunol 48:230-238 (2018) doi:10.1002/eji.201746947
Chakrabarti A et al. RNase L activates the NLRP3 inflammasome during viral infections. Cell Host Microbe 17:466-77 (2015) doi:10.1016/j.chom.2015.02.010
